# Glycine, serine and threonine metabolism - Halogeometricum borinquense
KEGG pathway hbo00260
Organism: Halogeometricum borinquense (Prokaryotes > Archaea > Methanobacteriota > Halogeometricum)
The steps and any description are KEGG's general ones. This genome's genes are matched to them by orthology.
Class: Metabolism > Amino acid metabolism

Threonine biosynthesis, aspartate => homoserine => threonine (module M00018, complete in this genome)
Step 1: L-Aspartate => 4-Phospho-L-aspartate. ATP + L-Aspartate <=> ADP + 4-Phospho-L-aspartate (R00480, EC 2.7.2.4). Catalysed by aspartate kinase: Hbor_02150.
Step 2: 4-Phospho-L-aspartate => L-Aspartate 4-semialdehyde. L-Aspartate 4-semialdehyde + Orthophosphate + NADP+ <=> 4-Phospho-L-aspartate + NADPH + H+ (R02291, EC 1.2.1.11). Catalysed by aspartate-semialdehyde dehydrogenase: Hbor_11210.
Step 3: L-Aspartate 4-semialdehyde <=> L-Homoserine. L-Homoserine + NAD+ <=> L-Aspartate 4-semialdehyde + NADH + H+ (R01773, EC 1.1.1.3). Catalysed by homoserine dehydrogenase: Hbor_28120. Alternatively: L-Homoserine + NADP+ <=> L-Aspartate 4-semialdehyde + NADPH + H+ (R01775, EC 1.1.1.3). Catalysed by homoserine dehydrogenase: Hbor_28120.
Step 4: L-Homoserine => O-Phospho-L-homoserine. ATP + L-Homoserine <=> ADP + O-Phospho-L-homoserine (R01771, EC 2.7.1.39). Catalysed by homoserine kinase: Hbor_07480.
Step 5: O-Phospho-L-homoserine => L-Threonine. O-Phospho-L-homoserine + H2O <=> L-Threonine + Orthophosphate (R01466, EC 4.2.3.1). Catalysed by threonine synthase: Hbor_02880, Hbor_23990, Hbor_26920.

Glycine cleavage system (module M00621, complete in this genome)
Step 1: Glycine + Lipoylprotein <=> [Protein]-S8-aminomethyldihydrolipoyllysine + CO2 (R03425, EC 1.4.4.2). Catalysed by glycine cleavage system P protein (glycine dehydrogenase) subunit 1: Hbor_08360, Hbor_39840; glycine cleavage system P protein (glycine dehydrogenase) subunit 2: Hbor_08350, Hbor_39850.
Step 2: [Protein]-S8-aminomethyldihydrolipoyllysine + Tetrahydrofolate <=> Dihydrolipoylprotein + 5,10-Methylenetetrahydrofolate + Ammonia (R04125, EC 2.1.2.10). Catalysed by glycine cleavage system T protein (aminomethyltransferase): Hbor_08380, Hbor_27940, Hbor_39820.
Step 3: Dihydrolipoylprotein => Lipoylprotein. Dihydrolipoylprotein + NAD+ <=> Lipoylprotein + NADH + H+ (R03815, EC 1.8.1.4). Catalysed by dihydrolipoyl dehydrogenase: Hbor_02940, Hbor_39890.
Step 4: From the substrate of step 2: Glycine + Tetrahydrofolate => Ammonia + 5,10-Methylenetetrahydrofolate. Glycine + Tetrahydrofolate + NAD+ <=> 5,10-Methylenetetrahydrofolate + Ammonia + CO2 + NADH + H+ (R01221, EC 1.4.1.27). Catalysed by glycine cleavage system P protein (glycine dehydrogenase) subunit 1: Hbor_08360, Hbor_39840; glycine cleavage system P protein (glycine dehydrogenase) subunit 2: Hbor_08350, Hbor_39850; dihydrolipoyl dehydrogenase: Hbor_02940, Hbor_39890; glycine cleavage system T protein (aminomethyltransferase): Hbor_08380, Hbor_27940, Hbor_39820; glycine cleavage system H protein: Hbor_08370, Hbor_39830.

Betaine degradation, bacteria, betaine => pyruvate (module M00975, partly present)
Step 1: Betaine => N,N-Dimethylglycine. Reaction R13016. No gene is listed for this step.
Step 2: N,N-Dimethylglycine => Sarcosine. Reaction R01564 or R01565 or R13028. No gene is listed for this step.
Step 3: Sarcosine => Glycine. Sarcosine + H2O + Oxygen <=> Glycine + Formaldehyde + Hydrogen peroxide (R00610, EC 1.5.3.1). Catalysed by sarcosine oxidase: Hbor_15680, Hbor_35180.
Step 4: Glycine <=> L-Serine. 5,10-Methylenetetrahydrofolate + Glycine + H2O <=> Tetrahydrofolate + L-Serine (R00945, EC 2.1.2.1). Catalysed by glycine hydroxymethyltransferase: Hbor_13750, Hbor_39860.
Step 5: L-Serine => Pyruvate. L-Serine <=> Pyruvate + Ammonia (R00220, EC 4.3.1.19). Catalysed by threonine dehydratase: Hbor_27320, Hbor_39870.

Serine biosynthesis, glycerate-3P => serine (module M00020, partly present)
Step 1: 3-Phospho-D-glycerate <=> 3-Phosphonooxypyruvate. 3-Phospho-D-glycerate + NAD+ <=> 3-Phosphonooxypyruvate + NADH + H+ (R01513, EC 1.1.1.95). Catalysed by D-3-phosphoglycerate dehydrogenase / 2-oxoglutarate reductase: Hbor_02900.
Step 2: 3-Phosphonooxypyruvate <=> O-Phospho-L-serine. Reaction R04173. No gene is listed for this step.
Step 3: O-Phospho-L-serine => L-Serine. O-Phospho-L-serine + H2O <=> L-Serine + Orthophosphate (R00582, EC 3.1.3.3). Catalysed by phosphoserine phosphatase: Hbor_02910.

Further reactions
- L-Aspartate 4-semialdehyde => L-2,4-Diaminobutanoate. L-Glutamate + L-Aspartate 4-semialdehyde <=> 2-Oxoglutarate + L-2,4-Diaminobutanoate (R06977, EC 2.6.1.76). Catalysed by diaminobutyrate-2-oxoglutarate transaminase: Hbor_38390.
- L-Cystathionine <=> L-Cysteine. L-Cystathionine + H2O <=> L-Cysteine + Ammonia + 2-Oxobutanoate (R01001, EC 4.4.1.1). Catalysed by cystathionine gamma-lyase: Hbor_03110, Hbor_12180.
- L-2,4-Diaminobutanoate => 1,3-Diaminopropane. L-2,4-Diaminobutanoate <=> 1,3-Diaminopropane + CO2 (R07650, EC 4.1.1.86). Catalysed by L-2,4-diaminobutyrate decarboxylase: Hbor_38400.
- L-Threonine <=> Glycine. L-Threonine <=> Glycine + Acetaldehyde (R00751, EC 4.1.2.48). Catalysed by threonine aldolase: Hbor_29460.
- Glycine <=> L-Allothreonine. L-Allothreonine <=> Glycine + Acetaldehyde (R06171, EC 4.1.2.48). Catalysed by threonine aldolase: Hbor_29460.
- L-Threonine => 2-Oxobutanoate. L-Threonine <=> 2-Oxobutanoate + Ammonia (R00996, EC 4.3.1.19). Catalysed by threonine dehydratase: Hbor_27320, Hbor_39870.
- L-Serine => L-Tryptophan. L-Serine + Indoleglycerol phosphate <=> L-Tryptophan + D-Glyceraldehyde 3-phosphate + H2O (R02722, EC 4.2.1.20). Catalysed by tryptophan synthase alpha chain: Hbor_24280; tryptophan synthase beta chain: Hbor_24290.
- D-Glycerate => 2-Phospho-D-glycerate. D-Glycerate + ATP <=> 2-Phospho-D-glycerate + ADP (R08572, EC 2.7.1.165). Catalysed by glycerate 2-kinase: Hbor_16760.
- 2-Phospho-D-glycerate <=> 3-Phospho-D-glycerate (R01518, EC 5.4.2.12). Catalysed by 2,3-bisphosphoglycerate-independent phosphoglycerate mutase: Hbor_08990.

Modules complete in this genome
- Threonine biosynthesis, aspartate => homoserine => threonine (M00018)
- Glycine cleavage system (M00621)
